Organism: Tenacibaculum todarodis. Proteins placed by automatic annotation (unreviewed entries).

Sub-pathway: quinolinate from L-kynurenine
Step 1 of 3: kynurenine 3-monooxygenase (EC 1.14.13.9). Genes: kmo (LPB136_00545, A0A1L3JFQ2)
  L-kynurenine + NADPH + O2 + H(+) = 3-hydroxy-L-kynurenine + NADP(+) + H2O [RHEA:20545]
Step 2 of 3: kynureninase (EC 3.7.1.3). Genes: kynU (LPB136_00540, A0A1L3JFQ7)
  L-kynurenine + H2O = anthranilate + L-alanine + H(+) [RHEA:16813]
  3-hydroxy-L-kynurenine + H2O = 3-hydroxyanthranilate + L-alanine + H(+) [RHEA:25143]
Step 3 of 3: 3-hydroxyanthranilate 3,4-dioxygenase (EC 1.13.11.6). Genes: nbaC (LPB136_00585, A0A1L3JFP6)
  3-hydroxyanthranilate + O2 = (2Z,4Z)-2-amino-3-carboxymuconate 6-semialdehyde [RHEA:17953]

Sub-pathway: nicotinate D-ribonucleotide from quinolinate
Step 1 of 1: nicotinate-nucleotide diphosphorylase (carboxylating) (EC 2.4.2.19). Genes: LPB136_02560 (A0A1L3JGS8)
  nicotinate beta-D-ribonucleotide + CO2 + diphosphate = quinolinate + 5-phospho-alpha-D-ribose 1-diphosphate + 2 H(+) [RHEA:12733]

Sub-pathway: deamido-NAD(+) from nicotinate D-ribonucleotide
Step 1 of 1: nicotinate-nucleotide adenylyltransferase (EC 2.7.7.18). Genes: nadD (LPB136_10085, A0A1L3JKN9)
  nicotinate beta-D-ribonucleotide + ATP + H(+) = deamido-NAD(+) + diphosphate [RHEA:22860]

Sub-pathway: NAD(+) from deamido-NAD(+) (ammonia route)
Step 1 of 1: NAD(+) synthase (EC 6.3.1.5). Genes: LPB136_08765 (A0A1L3JJX5)
  deamido-NAD(+) + NH4(+) + ATP = AMP + diphosphate + NAD(+) + H(+) [RHEA:21188]

Pathway: NAD(+) biosynthesis (cofactor biosynthesis) in Tenacibaculum todarodis.
